Organism: Candidatus Nitronauta litoralis, genome GCA_015698285.1 (Other_Bacteria); 3 of 8 orthologous groups of one pathway present.

- Rpe, Ribulose-5-phosphate 3-epimerase (COG0036; EC 5.1.3.1): G3M70_13390 (QPJ63815.1, 215 aa)
  D-ribulose 5-phosphate = D-xylulose 5-phosphate
- RpiB, Ribose 5-phosphate isomerase B (COG0698; EC 5.3.1.6): G3M70_16555 (QPJ63400.1, 160 aa)
  aldehydo-D-ribose 5-phosphate = D-ribulose 5-phosphate
- TalB, Transaldolase (COG0176; EC 2.2.1.2): G3M70_14980 (QPJ63834.1, 415 aa)
  D-sedoheptulose 7-phosphate + D-glyceraldehyde 3-phosphate = D-erythrose 4-phosphate + beta-D-fructose 6-phosphate
Not found in this genome: Zwf (COG0364), Pgl (COG0363), Gnd (COG0362), RpiA (COG0120), TktA (COG0021)

Pathway or system: Pentose phosphate pathway.
